1870995.7 (emmamglass/ProbioticsAndWomensHealth): Exchange and demand reactions
Organism: Actinotignum timonense
52 reactions.

Boundary reactions, extracellular, both ways: Thiamin; Mg; L-Asparagine; Co2+; Nicotinamide; Fe2+; L-Tyrosine; Nitrate; L-Tryptophan; L-Leucine; BIOT; L-Glutamate; PAN; Ca2+; Citrulline; L-Methionine; N2; Deoxycytidine; K+; 3-Oxalomalate; Thyminose; Tetrathionate; Na+; Oxaloacetate; Folate; L-Valine; Riboflavin; Mn2+; L-Phenylalanine; Cytidine; L-Histidine; L-Cysteine; Phosphate; L-Proline; Adenosine; Cl-; Pyridoxol; L-Threonine; H2O; H+; Nitrite; methymenaquinol 7; L-Alanine; L-Arginine; L-Aspartate; L-Glutamine; Glycine; L-Isoleucine; L-Lysine; L-Serine; D-Glucose.
Boundary reactions, cytosol, leaves the system: Biomass.